Pathway: Alanine, aspartate and glutamate metabolism - Vulcanisaeta distributa
KEGG pathway vdi00250
Organism: Vulcanisaeta distributa (Prokaryotes > Archaea > Thermoproteota > Vulcanisaeta)
Derived from the reference map by orthology, which does not show that the pathway is active here.
Class: Metabolism > Amino acid metabolism

## Reactions
* 4-Aminobutanoate <=> Succinate semialdehyde. 4-Aminobutanoate + 2-Oxoglutarate <=> Succinate semialdehyde + L-Glutamate (R01648, EC 2.6.1.19). Catalysed by 4-aminobutyrate aminotransferase: Vdis_1316, Vdis_2377.
* L-Glutamate <=> Ammonia + 2-Oxoglutarate. L-Glutamate + NAD+ + H2O <=> 2-Oxoglutarate + Ammonia + NADH + H+ (R00243, EC 1.4.1.3). Catalysed by glutamate dehydrogenase (NAD(P)+): Vdis_1840.
* L-Glutamate <=> Ammonia + 2-Oxoglutarate. L-Glutamate + NADP+ + H2O <=> 2-Oxoglutarate + Ammonia + NADPH + H+ (R00248, EC 1.4.1.13, 1.4.1.3). Catalysed by glutamate dehydrogenase (NAD(P)+): Vdis_1840; glutamate synthase (NADPH) small chain: Vdis_1723.
* L-Glutamine + 2-Oxoglutarate => L-Glutamate. 2 L-Glutamate + NADP+ <=> L-Glutamine + 2-Oxoglutarate + NADPH + H+ (R00114, EC 1.4.1.13). Catalysed by glutamate synthase (NADPH) small chain: Vdis_1723.
* L-Glutamate => L-Glutamine. ATP + L-Glutamate + Ammonia <=> ADP + Orthophosphate + L-Glutamine (R00253, EC 6.3.1.2). Catalysed by glutamine synthetase: Vdis_0723.
* L-Glutamine => Ammonia + L-Glutamate. L-Glutamine + H2O <=> L-Glutamate + Ammonia (R00256, EC 3.5.1.2, 6.3.5.5). Catalysed by carbamoyl-phosphate synthase large subunit: Vdis_0205; carbamoyl-phosphate synthase small subunit: Vdis_0204; phosphoribosylformylglycinamidine synthase subunit PurQ / glutaminase: Vdis_0576.
* L-Glutamine => Carbamoyl phosphate. 2 ATP + L-Glutamine + HCO3- + H2O <=> 2 ADP + Orthophosphate + L-Glutamate + Carbamoyl phosphate (R00575, EC 6.3.5.5). Catalysed by carbamoyl-phosphate synthase large subunit: Vdis_0205; carbamoyl-phosphate synthase small subunit: Vdis_0204.
* L-Glutamine => D-Glucosamine 6-phosphate. L-Glutamine + D-Fructose 6-phosphate <=> L-Glutamate + D-Glucosamine 6-phosphate (R00768, EC 2.6.1.16). Catalysed by glutamine---fructose-6-phosphate transaminase (isomerizing): Vdis_1825.
* L-Glutamine => 5-Phosphoribosylamine. 5-Phosphoribosylamine + Diphosphate + L-Glutamate <=> L-Glutamine + 5-Phospho-alpha-D-ribose 1-diphosphate + H2O (R01072, EC 2.4.2.14). Catalysed by amidophosphoribosyltransferase: Vdis_0582, Vdis_0583.
* L-Aspartate <=> Oxaloacetate. L-Aspartate + 2-Oxoglutarate <=> Oxaloacetate + L-Glutamate (R00355, EC 2.6.1.1). Catalysed by aspartate aminotransferase: Vdis_0203, Vdis_1616, Vdis_2492.
* L-Aspartate => Oxaloacetate. L-Aspartate + H2O + Oxygen <=> Oxaloacetate + Ammonia + Hydrogen peroxide (R00357, EC 1.4.3.16). Catalysed by L-aspartate oxidase: Vdis_0492.
* L-Asparagine => L-Aspartate. L-Asparagine + H2O <=> L-Aspartate + Ammonia (R00485, EC 3.5.1.1). Catalysed by L-asparaginase / beta-aspartyl-peptidase: Vdis_1752.
* L-Aspartate => N6-(1,2-Dicarboxyethyl)-AMP. GTP + IMP + L-Aspartate <=> GDP + Orthophosphate + N6-(1,2-Dicarboxyethyl)-AMP (R01135, EC 6.3.4.4). Catalysed by adenylosuccinate synthase: Vdis_2130.
* N6-(1,2-Dicarboxyethyl)-AMP => Fumarate. N6-(1,2-Dicarboxyethyl)-AMP <=> Fumarate + AMP (R01083, EC 4.3.2.2). Catalysed by adenylosuccinate lyase: Vdis_2131.
* L-Aspartate => N-Carbamoyl-L-aspartate. Carbamoyl phosphate + L-Aspartate <=> Orthophosphate + N-Carbamoyl-L-aspartate (R01397, EC 2.1.3.2). Catalysed by aspartate carbamoyltransferase catalytic subunit: Vdis_1104; aspartate carbamoyltransferase regulatory subunit: Vdis_1105.
* L-Aspartate => N-(L-Arginino)succinate. ATP + L-Citrulline + L-Aspartate <=> AMP + Diphosphate + N-(L-Arginino)succinate (R01954, EC 6.3.4.5). Catalysed by argininosuccinate synthase: Vdis_0211.
* N-(L-Arginino)succinate => Fumarate. N-(L-Arginino)succinate <=> Fumarate + L-Arginine (R01086, EC 4.3.2.1). Catalysed by argininosuccinate lyase: Vdis_0206.
